One subsystem of EMBL GEMs Amantichitinum ursilacus IGB 41, a genome-scale metabolic model of Amantichitinum ursilacus IGB 41: 4 reactions and 4 genes.
The model file names no subsystems; reactions are grouped by the subsystem or pathway that their identifiers have in BiGG, VMH, KEGG or MetaCyc, so a group may be only a fragment of its pathway.

reaction | equation | compartment | EC | gene rule | PMID
Adenosine 5'-phosphosulfate reductase; | Adenosine 5'-phosphosulfate + Reduced thioredoxin -> AMP + 2 H+ + Sulfite + Oxidized thioredoxin | cytosol | 1.8.4.10 | WP_053937478.1 | -
Sulfite reductase (NADPH2) | 5 H+ + 3 NADPH + Sulfite -> 3 H2O + Hydrogen sulfide + 3 NADP+ | cytosol | 1.8.1.2 | WP_053936482.1 and WP_053936887.1 | -
FMNH2 dependent monooxygenase | Reduced FMN + O2 + Taurine -> Aminoacetaldehyde + FMN + H+ + H2O + Sulfite | cytosol | - | WP_053939675.1 | -
Metanesulfonate reductase  NADPH2 | 3 H2O + 3 NADP+ + Methanethiol <-> 4 H+ + Methanesulfonate + 3 NADPH | cytosol | 1.8.2.2 | - | -

Genes: WP_053937478.1, WP_053939675.1, WP_053936482.1, WP_053936887.1

Subsystem: Sulfur metabolism